Clusters of the STRING functional association network
Organism: Anopheles epiroticus
Each line gives the genes, then the name.

A0A182P2M3 (Uncharacterized protein); A0A182P514 (Uncharacterized protein); A0A182P5T3 (Uncharacterized protein); A0A182P8L0 (J domain-containing protein); A0A182PT65 (Uncharacterized protein); A0A2C9GVP5 (CRIB domain-containing protein) -> Misfolded protein binding, and CDC42 small effector protein
A0A182NZL6 (Prefoldin subunit 3); A0A182P304 (Uncharacterized protein); A0A182P504 (T-complex protein 1 subunit eta); A0A182P508 (T-complex protein 1 subunit gamma); A0A182P704 (Uncharacterized protein); A0A182P8G2 (Uncharacterized protein); A0A182PBL7 (Uncharacterized protein); A0A182PCM4 (Uncharacterized protein); A0A182PD72 (Uncharacterized protein); A0A182PD84 (T-complex protein 1 subunit delta); A0A182PII6 (Prefoldin subunit 4); A0A182PLT9 (Phosducin domain-containing protein); A0A182PTU9 (Uncharacterized protein); A0A240PM09 (Uncharacterized protein) -> Chaperonin-containing T-complex, and Prefoldin complex
A0A182P504 (T-complex protein 1 subunit eta); A0A182P508 (T-complex protein 1 subunit gamma); A0A182P704 (Uncharacterized protein); A0A182P8G2 (Uncharacterized protein); A0A182PCM4 (Uncharacterized protein); A0A182PD72 (Uncharacterized protein); A0A182PD84 (T-complex protein 1 subunit delta); A0A182PTU9 (Uncharacterized protein) -> Chaperonin-containing T-complex
A0A182NZZ1 (Calreticulin); A0A182P271 (Uncharacterized protein); A0A182P2E1 (HATPase_c domain-containing protein); A0A182P5P3 (Uncharacterized protein); A0A182P5V3 (Protein disulfide-isomerase); A0A182P5W1 (PMSR domain-containing protein); A0A182P5W2 (PMSR domain-containing protein); A0A182P6N2 (CHK domain-containing protein); A0A182P6S0 (Uncharacterized protein); A0A182P8D0 (Uncharacterized protein); A0A182P8P5 (Thioredoxin); A0A182P8U8 (Superoxide dismutase [Cu-Zn]); A0A182P8W0 (Phosducin domain-containing protein); A0A182P9L5 (Peroxiredoxin); A0A182PA35 (Thioredoxin domain-containing protein); A0A182PAW6 (Uncharacterized protein); A0A182PB13 (Thioredoxin); A0A182PB83 (Uncharacterized protein); A0A182PBQ3 (Uncharacterized protein); A0A182PBU7 (Superoxide dismutase [Cu-Zn]); A0A182PBX7 (BZIP domain-containing protein); A0A182PC21 (Arrestin_C domain-containing protein); A0A182PC45 (Uncharacterized protein); A0A182PD61 (Uncharacterized protein); A0A182PDN6 (Thioredoxin); A0A182PE94 (DJ-1_PfpI domain-containing protein); A0A182PEB9 (Catalase); A0A182PEG2 (Ribosomal_L7Ae domain-containing protein); A0A182PGP3 (Thioredoxin domain-containing protein); A0A182PH96 (Thioredoxin peroxidase 3); A0A182PHB2 (Thioredoxin peroxidase 2); A0A182PJ35 (Uncharacterized protein); A0A182PK61 (Vitellogenin domain-containing protein); A0A182PKT0 (Arrestin_C domain-containing protein); A0A182PL26 (Thioredoxin domain-containing protein); A0A182PLS0 (Uncharacterized protein); A0A182PLW0 (VWFD domain-containing protein); A0A182PN96 (Uncharacterized protein); A0A182PQ49 (Uncharacterized protein); A0A182PQE1 (Copper-zinc superoxide dismutase 1); A0A182PQK0 (Protein disulfide-isomerase); A0A182PRF1 (Uncharacterized protein); A0A182PS86 (Glutathione peroxidase); A0A182PSV3 (Thioredoxin peroxidase 1); A0A182PSV4 (Uncharacterized protein); A0A182PSY8 (Arrestin_C domain-containing protein); A0A182PVV4 (Thioredoxin domain-containing protein); A0A182PWH0 (Superoxide dismutase); A0A182PZ62 (Arrestin_C domain-containing protein); A0A240PK51 (Superoxide dismutase [Cu-Zn]); A0A240PK54 (Copper-zinc superoxide dismutase 3) -> Thioredoxin domain, and Detoxification of Reactive Oxygen Species
A0A182NZZ1 (Calreticulin); A0A182P271 (Uncharacterized protein); A0A182P2E1 (HATPase_c domain-containing protein); A0A182P5P3 (Uncharacterized protein); A0A182P5V3 (Protein disulfide-isomerase); A0A182P5W1 (PMSR domain-containing protein); A0A182P5W2 (PMSR domain-containing protein); A0A182P6N2 (CHK domain-containing protein); A0A182P6S0 (Uncharacterized protein); A0A182P8D0 (Uncharacterized protein); A0A182P8P5 (Thioredoxin); A0A182P8U8 (Superoxide dismutase [Cu-Zn]); A0A182P8W0 (Phosducin domain-containing protein); A0A182P9L5 (Peroxiredoxin); A0A182PA35 (Thioredoxin domain-containing protein); A0A182PAW6 (Uncharacterized protein); A0A182PB13 (Thioredoxin); A0A182PB83 (Uncharacterized protein); A0A182PBQ3 (Uncharacterized protein); A0A182PBU7 (Superoxide dismutase [Cu-Zn]); A0A182PBX7 (BZIP domain-containing protein); A0A182PC21 (Arrestin_C domain-containing protein); A0A182PC45 (Uncharacterized protein); A0A182PD61 (Uncharacterized protein); A0A182PDN6 (Thioredoxin); A0A182PE94 (DJ-1_PfpI domain-containing protein); A0A182PEB9 (Catalase); A0A182PEG2 (Ribosomal_L7Ae domain-containing protein); A0A182PGP3 (Thioredoxin domain-containing protein); A0A182PH96 (Thioredoxin peroxidase 3); A0A182PHB2 (Thioredoxin peroxidase 2); A0A182PK61 (Vitellogenin domain-containing protein); A0A182PL26 (Thioredoxin domain-containing protein); A0A182PLS0 (Uncharacterized protein); A0A182PLW0 (VWFD domain-containing protein); A0A182PN96 (Uncharacterized protein); A0A182PQ49 (Uncharacterized protein); A0A182PQE1 (Copper-zinc superoxide dismutase 1); A0A182PQK0 (Protein disulfide-isomerase); A0A182PRF1 (Uncharacterized protein); A0A182PS86 (Glutathione peroxidase); A0A182PSV3 (Thioredoxin peroxidase 1); A0A182PSV4 (Uncharacterized protein); A0A182PWH0 (Superoxide dismutase); A0A240PK51 (Superoxide dismutase [Cu-Zn]); A0A240PK54 (Copper-zinc superoxide dismutase 3) -> Detoxification of Reactive Oxygen Species, and Thioredoxin
A0A182P5W1 (PMSR domain-containing protein); A0A182P5W2 (PMSR domain-containing protein); A0A182P6N2 (CHK domain-containing protein); A0A182P8P5 (Thioredoxin); A0A182P8U8 (Superoxide dismutase [Cu-Zn]); A0A182P8W0 (Phosducin domain-containing protein); A0A182P9L5 (Peroxiredoxin); A0A182PB13 (Thioredoxin); A0A182PBQ3 (Uncharacterized protein); A0A182PBU7 (Superoxide dismutase [Cu-Zn]); A0A182PD61 (Uncharacterized protein); A0A182PDN6 (Thioredoxin); A0A182PE94 (DJ-1_PfpI domain-containing protein); A0A182PEB9 (Catalase); A0A182PEG2 (Ribosomal_L7Ae domain-containing protein); A0A182PGP3 (Thioredoxin domain-containing protein); A0A182PH96 (Thioredoxin peroxidase 3); A0A182PHB2 (Thioredoxin peroxidase 2); A0A182PL26 (Thioredoxin domain-containing protein); A0A182PN96 (Uncharacterized protein); A0A182PQ49 (Uncharacterized protein); A0A182PQE1 (Copper-zinc superoxide dismutase 1); A0A182PS86 (Glutathione peroxidase); A0A182PSV3 (Thioredoxin peroxidase 1); A0A182PWH0 (Superoxide dismutase); A0A240PK51 (Superoxide dismutase [Cu-Zn]); A0A240PK54 (Copper-zinc superoxide dismutase 3) -> Detoxification of Reactive Oxygen Species, and Peptide methionine sulfoxide reductase
A0A182P6N2 (CHK domain-containing protein); A0A182P8P5 (Thioredoxin); A0A182P8U8 (Superoxide dismutase [Cu-Zn]); A0A182P9L5 (Peroxiredoxin); A0A182PB13 (Thioredoxin); A0A182PBQ3 (Uncharacterized protein); A0A182PBU7 (Superoxide dismutase [Cu-Zn]); A0A182PD61 (Uncharacterized protein); A0A182PDN6 (Thioredoxin); A0A182PE94 (DJ-1_PfpI domain-containing protein); A0A182PEB9 (Catalase); A0A182PEG2 (Ribosomal_L7Ae domain-containing protein); A0A182PH96 (Thioredoxin peroxidase 3); A0A182PHB2 (Thioredoxin peroxidase 2); A0A182PQ49 (Uncharacterized protein); A0A182PQE1 (Copper-zinc superoxide dismutase 1); A0A182PS86 (Glutathione peroxidase); A0A182PSV3 (Thioredoxin peroxidase 1); A0A182PWH0 (Superoxide dismutase); A0A240PK51 (Superoxide dismutase [Cu-Zn]); A0A240PK54 (Copper-zinc superoxide dismutase 3) -> Detoxification of Reactive Oxygen Species
A0A182P8P5 (Thioredoxin); A0A182P9L5 (Peroxiredoxin); A0A182PB13 (Thioredoxin); A0A182PBQ3 (Uncharacterized protein); A0A182PDN6 (Thioredoxin); A0A182PH96 (Thioredoxin peroxidase 3); A0A182PHB2 (Thioredoxin peroxidase 2); A0A182PQ49 (Uncharacterized protein); A0A182PS86 (Glutathione peroxidase); A0A182PSV3 (Thioredoxin peroxidase 1) -> Cell redox homeostasis
A0A182PB13 (Thioredoxin); A0A182PDN6 (Thioredoxin); A0A182PHB2 (Thioredoxin peroxidase 2); A0A182PQ49 (Uncharacterized protein); A0A182PS86 (Glutathione peroxidase) -> Thioredoxin, and Glutathione peroxidase
A0A182PE94 (DJ-1_PfpI domain-containing protein); A0A182PQE1 (Copper-zinc superoxide dismutase 1); A0A182PWH0 (Superoxide dismutase); A0A240PK51 (Superoxide dismutase [Cu-Zn]); A0A240PK54 (Copper-zinc superoxide dismutase 3) -> Superoxide dismutase activity
A0A182NZZ1 (Calreticulin); A0A182P271 (Uncharacterized protein); A0A182P2E1 (HATPase_c domain-containing protein); A0A182P5P3 (Uncharacterized protein); A0A182P5V3 (Protein disulfide-isomerase); A0A182P8D0 (Uncharacterized protein); A0A182PA35 (Thioredoxin domain-containing protein); A0A182PAW6 (Uncharacterized protein); A0A182PC45 (Uncharacterized protein); A0A182PK61 (Vitellogenin domain-containing protein); A0A182PLS0 (Uncharacterized protein); A0A182PLW0 (VWFD domain-containing protein); A0A182PQK0 (Protein disulfide-isomerase); A0A182PRF1 (Uncharacterized protein); A0A182PSV4 (Uncharacterized protein) -> Mixed, incl. Protein disulfide isomerase activity, and Calreticulin family
A0A182NZZ1 (Calreticulin); A0A182P271 (Uncharacterized protein); A0A182P2E1 (HATPase_c domain-containing protein); A0A182P5V3 (Protein disulfide-isomerase); A0A182PA35 (Thioredoxin domain-containing protein); A0A182PAW6 (Uncharacterized protein); A0A182PC45 (Uncharacterized protein); A0A182PQK0 (Protein disulfide-isomerase); A0A182PRF1 (Uncharacterized protein); A0A182PSV4 (Uncharacterized protein) -> Protein disulfide isomerase activity, and Calreticulin family
A0A182NZZ1 (Calreticulin); A0A182P2E1 (HATPase_c domain-containing protein); A0A182PC45 (Uncharacterized protein); A0A182PQK0 (Protein disulfide-isomerase); A0A182PRF1 (Uncharacterized protein) -> Calreticulin family, and Disulphide isomerase
A0A182PMS6 (Uncharacterized protein); A0A182PMS8 (WW domain-containing protein); A0A182PR20 (Uncharacterized protein); A0A182PU24 (Uncharacterized protein); A0A182PUT3 (Uncharacterized protein); A0A182PW93 (Uncharacterized protein) -> Pupal cuticle protein C1, and Cuticle protein
A0A182P5P3 (Uncharacterized protein); A0A182P8D0 (Uncharacterized protein); A0A182PK61 (Vitellogenin domain-containing protein); A0A182PLS0 (Uncharacterized protein); A0A182PLW0 (VWFD domain-containing protein) -> LDL remodeling, and Thioredoxin-like domain
A0A182PJ35 (Uncharacterized protein); A0A182PKT0 (Arrestin_C domain-containing protein); A0A182PSY8 (Arrestin_C domain-containing protein); A0A182PVV4 (Thioredoxin domain-containing protein); A0A182PZ62 (Arrestin_C domain-containing protein) -> Inflammasomes, and Protein oxidation
A0A182PB74 (Uncharacterized protein); A0A182PDQ3 (SHSP domain-containing protein); A0A182PDQ4 (SHSP domain-containing protein); A0A182PDQ5 (SHSP domain-containing protein); A0A182PDQ6 (SHSP domain-containing protein); A0A182PDQ7 (SHSP domain-containing protein); A0A182PJI3 (Uncharacterized protein); A0A182PKZ8 (Uncharacterized protein); A0A182PKZ9 (SHSP domain-containing protein); A0A182PP10 (Uncharacterized protein); A0A182PUA9 (Uncharacterized protein) -> Hsp20/alpha crystallin family, and Heat acclimation
A0A182PDQ3 (SHSP domain-containing protein); A0A182PDQ4 (SHSP domain-containing protein); A0A182PDQ7 (SHSP domain-containing protein); A0A182PKZ8 (Uncharacterized protein); A0A182PP10 (Uncharacterized protein) -> Hsp20/alpha crystallin family, and Calcium-dependent protein kinase activity
A0A182P070 (tRNA-synt_1c domain-containing protein); A0A182P097 (B5 domain-containing protein); A0A182P0H8 (AA_TRNA_LIGASE_II domain-containing protein); A0A182P0U0 (Amidase domain-containing protein); A0A182P1E9 (Uncharacterized protein); A0A182P3U8 (AA_TRNA_LIGASE_II domain-containing protein); gatA (Glutamyl-tRNA(Gln) amidotransferase subunit A, mitochondrial); A0A182P581 (Uncharacterized protein); A0A182P6L4 (Uncharacterized protein); A0A182P6N7 (AA_TRNA_LIGASE_II domain-containing protein); A0A182P6S2 (Glutathione S-transferase); A0A182P7H2 (tRNA-synt_1e domain-containing protein); A0A182P8G4 (tRNA-binding domain-containing protein); A0A182P8J5 (Lysine--tRNA ligase); A0A182P933 (AA_TRNA_LIGASE_II domain-containing protein); A0A182P9B6 (B3_4 domain-containing protein); A0A182PA47 (Uncharacterized protein); A0A182PA52 (Uncharacterized protein); A0A182PAS1 (Amidase domain-containing protein); A0A182PBF2 (BHLH domain-containing protein); A0A182PBQ9 (tRNA-synt_1e domain-containing protein); A0A182PCN7 (AA_TRNA_LIGASE_II domain-containing protein); A0A182PDM0 (Uncharacterized protein); A0A182PEN7 (GST C-terminal domain-containing protein); A0A182PEU8 (Uncharacterized protein); A0A182PH74 (Aamy domain-containing protein); A0A182PHG6 (AA_TRNA_LIGASE_II domain-containing protein); A0A182PHU1 (Gustatory receptor); A0A182PKL7 (Tyrosine--tRNA ligase); A0A182PKY5 (AA_TRNA_LIGASE_II domain-containing protein); A0A182PM56 (Tyrosine--tRNA ligase); A0A182PMC7 (Uncharacterized protein); A0A182PMQ6 (Uncharacterized protein); A0A182PN03 (Glutamyl-tRNA(Gln) amidotransferase subunit B, mitochondrial); A0A182PPV3 (Uncharacterized protein); A0A182PPW3 (HGTP_anticodon domain-containing protein); A0A182PRK3 (Uncharacterized protein); A0A182PRQ9 (AA_TRNA_LIGASE_II domain-containing protein); A0A182PSK5 (Amidase domain-containing protein); A0A182PSX2 (DALR_1 domain-containing protein); A0A182PTJ2 (Uncharacterized protein); A0A182PU06 (EGF-like domain-containing protein); A0A182PVJ3 (Thioredoxin_16 domain-containing protein); A0A182PX30 (Lysine--tRNA ligase); A0A182PZ21 (Gustatory receptor); A0A182PZ22 (Gustatory receptor); A0A182PZ24 (Glutathione S-transferase); A0A182PZ72 (Gustatory receptor); A0A182PZ74 (Gustatory receptor); A0A182PZ75 (Gustatory receptor); A0A182PZ76 (Gustatory receptor); A0A182PZ77 (Gustatory receptor); A0A3F2YWI8 (Uncharacterized protein) -> tRNA aminoacylation, and Fatty acid amide hydrolase activity
A0A182P070 (tRNA-synt_1c domain-containing protein); A0A182P097 (B5 domain-containing protein); A0A182P0H8 (AA_TRNA_LIGASE_II domain-containing protein); A0A182P0U0 (Amidase domain-containing protein); A0A182P1E9 (Uncharacterized protein); A0A182P3U8 (AA_TRNA_LIGASE_II domain-containing protein); gatA (Glutamyl-tRNA(Gln) amidotransferase subunit A, mitochondrial); A0A182P581 (Uncharacterized protein); A0A182P6L4 (Uncharacterized protein); A0A182P6N7 (AA_TRNA_LIGASE_II domain-containing protein); A0A182P7H2 (tRNA-synt_1e domain-containing protein); A0A182P8G4 (tRNA-binding domain-containing protein); A0A182P8J5 (Lysine--tRNA ligase); A0A182P933 (AA_TRNA_LIGASE_II domain-containing protein); A0A182P9B6 (B3_4 domain-containing protein); A0A182PA47 (Uncharacterized protein); A0A182PA52 (Uncharacterized protein); A0A182PAS1 (Amidase domain-containing protein); A0A182PBF2 (BHLH domain-containing protein); A0A182PBQ9 (tRNA-synt_1e domain-containing protein); A0A182PCN7 (AA_TRNA_LIGASE_II domain-containing protein); A0A182PDM0 (Uncharacterized protein); A0A182PEN7 (GST C-terminal domain-containing protein); A0A182PEU8 (Uncharacterized protein); A0A182PH74 (Aamy domain-containing protein); A0A182PHG6 (AA_TRNA_LIGASE_II domain-containing protein); A0A182PHU1 (Gustatory receptor); A0A182PKL7 (Tyrosine--tRNA ligase); A0A182PKY5 (AA_TRNA_LIGASE_II domain-containing protein); A0A182PM56 (Tyrosine--tRNA ligase); A0A182PMC7 (Uncharacterized protein); A0A182PMQ6 (Uncharacterized protein); A0A182PN03 (Glutamyl-tRNA(Gln) amidotransferase subunit B, mitochondrial); A0A182PPV3 (Uncharacterized protein); A0A182PPW3 (HGTP_anticodon domain-containing protein); A0A182PRK3 (Uncharacterized protein); A0A182PRQ9 (AA_TRNA_LIGASE_II domain-containing protein); A0A182PSK5 (Amidase domain-containing protein); A0A182PSX2 (DALR_1 domain-containing protein); A0A182PTJ2 (Uncharacterized protein); A0A182PU06 (EGF-like domain-containing protein); A0A182PVJ3 (Thioredoxin_16 domain-containing protein); A0A182PX30 (Lysine--tRNA ligase); A0A182PZ24 (Glutathione S-transferase); A0A182PZ72 (Gustatory receptor); A0A182PZ76 (Gustatory receptor); A0A182PZ77 (Gustatory receptor); A0A3F2YWI8 (Uncharacterized protein) -> tRNA aminoacylation, and Fatty acid amide hydrolase activity
A0A182P070 (tRNA-synt_1c domain-containing protein); A0A182P097 (B5 domain-containing protein); A0A182P0H8 (AA_TRNA_LIGASE_II domain-containing protein); A0A182P0U0 (Amidase domain-containing protein); A0A182P1E9 (Uncharacterized protein); A0A182P3U8 (AA_TRNA_LIGASE_II domain-containing protein); gatA (Glutamyl-tRNA(Gln) amidotransferase subunit A, mitochondrial); A0A182P581 (Uncharacterized protein); A0A182P6L4 (Uncharacterized protein); A0A182P6N7 (AA_TRNA_LIGASE_II domain-containing protein); A0A182P7H2 (tRNA-synt_1e domain-containing protein); A0A182P8G4 (tRNA-binding domain-containing protein); A0A182P8J5 (Lysine--tRNA ligase); A0A182P933 (AA_TRNA_LIGASE_II domain-containing protein); A0A182P9B6 (B3_4 domain-containing protein); A0A182PA47 (Uncharacterized protein); A0A182PA52 (Uncharacterized protein); A0A182PAS1 (Amidase domain-containing protein); A0A182PBF2 (BHLH domain-containing protein); A0A182PBQ9 (tRNA-synt_1e domain-containing protein); A0A182PCN7 (AA_TRNA_LIGASE_II domain-containing protein); A0A182PDM0 (Uncharacterized protein); A0A182PEN7 (GST C-terminal domain-containing protein); A0A182PEU8 (Uncharacterized protein); A0A182PH74 (Aamy domain-containing protein); A0A182PHG6 (AA_TRNA_LIGASE_II domain-containing protein); A0A182PKL7 (Tyrosine--tRNA ligase); A0A182PKY5 (AA_TRNA_LIGASE_II domain-containing protein); A0A182PM56 (Tyrosine--tRNA ligase); A0A182PMC7 (Uncharacterized protein); A0A182PMQ6 (Uncharacterized protein); A0A182PN03 (Glutamyl-tRNA(Gln) amidotransferase subunit B, mitochondrial); A0A182PPV3 (Uncharacterized protein); A0A182PPW3 (HGTP_anticodon domain-containing protein); A0A182PRK3 (Uncharacterized protein); A0A182PRQ9 (AA_TRNA_LIGASE_II domain-containing protein); A0A182PSK5 (Amidase domain-containing protein); A0A182PSX2 (DALR_1 domain-containing protein); A0A182PTJ2 (Uncharacterized protein); A0A182PU06 (EGF-like domain-containing protein); A0A182PVJ3 (Thioredoxin_16 domain-containing protein); A0A182PX30 (Lysine--tRNA ligase); A0A3F2YWI8 (Uncharacterized protein) -> tRNA aminoacylation, and Fatty acid amide hydrolase activity
A0A182P070 (tRNA-synt_1c domain-containing protein); A0A182P097 (B5 domain-containing protein); A0A182P1E9 (Uncharacterized protein); A0A182P3U8 (AA_TRNA_LIGASE_II domain-containing protein); A0A182P581 (Uncharacterized protein); A0A182P6L4 (Uncharacterized protein); A0A182P8G4 (tRNA-binding domain-containing protein); A0A182P8J5 (Lysine--tRNA ligase); A0A182P933 (AA_TRNA_LIGASE_II domain-containing protein); A0A182P9B6 (B3_4 domain-containing protein); A0A182PA52 (Uncharacterized protein); A0A182PBF2 (BHLH domain-containing protein); A0A182PCN7 (AA_TRNA_LIGASE_II domain-containing protein); A0A182PDM0 (Uncharacterized protein); A0A182PEN7 (GST C-terminal domain-containing protein); A0A182PEU8 (Uncharacterized protein); A0A182PH74 (Aamy domain-containing protein); A0A182PHG6 (AA_TRNA_LIGASE_II domain-containing protein); A0A182PKL7 (Tyrosine--tRNA ligase); A0A182PKY5 (AA_TRNA_LIGASE_II domain-containing protein); A0A182PM56 (Tyrosine--tRNA ligase); A0A182PMC7 (Uncharacterized protein); A0A182PMQ6 (Uncharacterized protein); A0A182PPV3 (Uncharacterized protein); A0A182PRK3 (Uncharacterized protein); A0A182PSX2 (DALR_1 domain-containing protein); A0A182PTJ2 (Uncharacterized protein); A0A182PVJ3 (Thioredoxin_16 domain-containing protein); A0A182PX30 (Lysine--tRNA ligase); A0A3F2YWI8 (Uncharacterized protein) -> tRNA Aminoacylation
A0A182P070 (tRNA-synt_1c domain-containing protein); A0A182P581 (Uncharacterized protein); A0A182P6L4 (Uncharacterized protein); A0A182P8G4 (tRNA-binding domain-containing protein); A0A182P8J5 (Lysine--tRNA ligase); A0A182P933 (AA_TRNA_LIGASE_II domain-containing protein); A0A182PA52 (Uncharacterized protein); A0A182PDM0 (Uncharacterized protein); A0A182PEN7 (GST C-terminal domain-containing protein); A0A182PEU8 (Uncharacterized protein); A0A182PH74 (Aamy domain-containing protein); A0A182PHG6 (AA_TRNA_LIGASE_II domain-containing protein); A0A182PKL7 (Tyrosine--tRNA ligase); A0A182PM56 (Tyrosine--tRNA ligase); A0A182PMC7 (Uncharacterized protein); A0A182PMQ6 (Uncharacterized protein); A0A182PPV3 (Uncharacterized protein); A0A182PRK3 (Uncharacterized protein); A0A182PSX2 (DALR_1 domain-containing protein); A0A182PTJ2 (Uncharacterized protein); A0A182PVJ3 (Thioredoxin_16 domain-containing protein); A0A182PX30 (Lysine--tRNA ligase); A0A3F2YWI8 (Uncharacterized protein) -> tRNA Aminoacylation
A0A182P070 (tRNA-synt_1c domain-containing protein); A0A182P581 (Uncharacterized protein); A0A182P6L4 (Uncharacterized protein); A0A182P8G4 (tRNA-binding domain-containing protein); A0A182P933 (AA_TRNA_LIGASE_II domain-containing protein); A0A182PA52 (Uncharacterized protein); A0A182PEN7 (GST C-terminal domain-containing protein); A0A182PH74 (Aamy domain-containing protein); A0A182PHG6 (AA_TRNA_LIGASE_II domain-containing protein); A0A182PKL7 (Tyrosine--tRNA ligase); A0A182PMC7 (Uncharacterized protein); A0A182PMQ6 (Uncharacterized protein); A0A182PPV3 (Uncharacterized protein); A0A182PRK3 (Uncharacterized protein); A0A182PTJ2 (Uncharacterized protein); A0A182PVJ3 (Thioredoxin_16 domain-containing protein); A0A182PX30 (Lysine--tRNA ligase); A0A3F2YWI8 (Uncharacterized protein) -> aminoacyl-tRNA synthetase multienzyme complex, and Mitochondrial tRNA aminoacylation
A0A182P6L4 (Uncharacterized protein); A0A182P8G4 (tRNA-binding domain-containing protein); A0A182PEN7 (GST C-terminal domain-containing protein); A0A182PH74 (Aamy domain-containing protein); A0A182PHG6 (AA_TRNA_LIGASE_II domain-containing protein); A0A182PKL7 (Tyrosine--tRNA ligase); A0A182PMC7 (Uncharacterized protein); A0A182PMQ6 (Uncharacterized protein); A0A182PPV3 (Uncharacterized protein); A0A182PVJ3 (Thioredoxin_16 domain-containing protein); A0A3F2YWI8 (Uncharacterized protein) -> aminoacyl-tRNA synthetase multienzyme complex
A0A182P6L4 (Uncharacterized protein); A0A182PH74 (Aamy domain-containing protein); A0A182PKL7 (Tyrosine--tRNA ligase); A0A182PMQ6 (Uncharacterized protein); A0A182PPV3 (Uncharacterized protein); A0A3F2YWI8 (Uncharacterized protein) -> aminoacyl-tRNA synthetase multienzyme complex
A0A182P070 (tRNA-synt_1c domain-containing protein); A0A182P581 (Uncharacterized protein); A0A182P933 (AA_TRNA_LIGASE_II domain-containing protein); A0A182PA52 (Uncharacterized protein); A0A182PRK3 (Uncharacterized protein); A0A182PTJ2 (Uncharacterized protein) -> Mitochondrial tRNA aminoacylation
A0A182P0H8 (AA_TRNA_LIGASE_II domain-containing protein); A0A182P0U0 (Amidase domain-containing protein); gatA (Glutamyl-tRNA(Gln) amidotransferase subunit A, mitochondrial); A0A182P6N7 (AA_TRNA_LIGASE_II domain-containing protein); A0A182PA47 (Uncharacterized protein); A0A182PAS1 (Amidase domain-containing protein); A0A182PN03 (Glutamyl-tRNA(Gln) amidotransferase subunit B, mitochondrial); A0A182PPW3 (HGTP_anticodon domain-containing protein); A0A182PRQ9 (AA_TRNA_LIGASE_II domain-containing protein); A0A182PSK5 (Amidase domain-containing protein); A0A182PU06 (EGF-like domain-containing protein) -> Amidase, and asparagine-tRNA ligase activity
A0A182P0H8 (AA_TRNA_LIGASE_II domain-containing protein); gatA (Glutamyl-tRNA(Gln) amidotransferase subunit A, mitochondrial); A0A182P6N7 (AA_TRNA_LIGASE_II domain-containing protein); A0A182PN03 (Glutamyl-tRNA(Gln) amidotransferase subunit B, mitochondrial); A0A182PRQ9 (AA_TRNA_LIGASE_II domain-containing protein) -> Aspartyl/Asparaginyl-tRNA synthetase, class IIb, and glutamyl-tRNA(Gln) amidotransferase complex
A0A182P657 (Glutathione S-transferase unclassified 3); A0A182P6T0 (Glutathione S-transferase); A0A182P6U9 (Glutathione S-transferase); A0A182P7H6 (Thioredoxin peroxidase 4); A0A182P834 (Glutathione peroxidase); A0A182PAS7 (Uncharacterized protein); A0A182PF44 (Thioredoxin peroxidase 5); A0A182PFT0 (Glutathione S-transferase); A0A182PFT1 (Glutathione S-transferase); A0A182PG55 (Glutathione S-transferase microsomal 3); A0A182PKZ2 (Glutathione S-transferase); A0A182PQV8 (FAA_hydrolase domain-containing protein); A0A182PSE3 (Glutathione S-transferase); A0A182PTR4 (Fumarylacetoacetase); A0A182PUJ2 (Glutathione S-transferase); A0A182PYW2 (Glutathione S-transferase); A0A182PYX6 (Glutathione S-transferase); A0A182PYY3 (Glutathione S-transferase); A0A182PYY4 (Glutathione S-transferase); A0A182PZ06 (Glutathione S-transferase); A0A182PZ07 (Glutathione S-transferase); A0A182PZ23 (Glutathione S-transferase); A0A182PZ25 (Glutathione S-transferase); A0A182PZ26 (Glutathione S-transferase); A0A182PZ27 (Glutathione S-transferase); A0A182PZ37 (Glutathione S-transferase); A0A182PZ38 (Glutathione S-transferase); A0A182PZ39 (Glutathione S-transferase); A0A182PZ40 (Glutathione S-transferase); A0A182PZ41 (Glutathione S-transferase); A0A182PZ42 (Glutathione S-transferase); A0A182PZ43 (Glutathione S-transferase); A0A182PZ44 (Glutathione S-transferase); A0A182PZ45 (Glutathione S-transferase); A0A182PZ46 (Glutathione S-transferase); A0A182PZ58 (Glutathione S-transferase microsomal 1); A0A182PZ59 (Glutathione S-transferase microsomal 2); A0A182PZ68 (Glutathione S-transferase); A0A182PZ69 (Glutathione S-transferase); A0A182PZ89 (Glutathione S-transferase); A0A240PLY4 (Glutathione S-transferase microsomal 2) -> Glutathione transferase activity
